One subsystem of Path2Models BMID000000142512, a genome-scale metabolic model of Cucumis sativus: 4 reactions and 8 genes.
The model assigns no subsystems; reactions are grouped by the KEGG pathway of their KEGG reaction, so a group may be only a fragment of its pathway. Arrows are two-way because the pipeline did not curate directions.

1. R03898, EC 4.2.1.35
   H2O + citraconate(2-) ⇌ D-erythro-3-methylmalate(2-)  (intracellular)
   Genes: LOC101212173 or LOC101222997 or 101226561

2. (2R,3S)-3-methylmalate:NAD+ oxidoreductase, EC 1.1.1.85, 1.1.1.n5
   NADH(2-) + CO(2) + 2-oxobutanoate ⇌ D-erythro-3-methylmalate(2-) + NAD(+)  (intracellular)
   Genes: LOC101211790 or 101229174

3. (R)-2-Methylmalate hydro-lyase, EC 4.2.1.35
   H2O + citraconate(2-) ⇌ D-citramalate(2-)  (intracellular)
   Genes: LOC101212173 or LOC101222997 or 101226561

4. pyruvate:pyruvate acetaldehydetransferase (decarboxylating), EC 2.2.1.6, 4.1.3.18
   H(+) + 2 pyruvate ⇌ CO(2) + 2-acetyllactate  (intracellular)
   Genes: LOC101208212 or LOC101212902 or LOC101213339

Subsystem: C5-Branched dibasic acid metabolism